Fatty acid biosynthesis - Streptococcus cristatus
KEGG pathway soi00061
Organism: Streptococcus cristatus (Prokaryotes > Bacteria > Bacilli > Streptococcus)
The steps and any description are KEGG's general ones. This genome's genes are matched to them by orthology.
Class: Metabolism > Lipid metabolism

## Fatty acid biosynthesis, elongation (module M00083, complete in this genome)
1. Acetyl-[acyl-carrier protein] + Malonyl-[acyl-carrier protein] => Acetoacetyl-[acp]. Acetyl-[acyl-carrier protein] + Malonyl-[acyl-carrier protein] <=> Acetoacetyl-[acp] + CO2 + Acyl-carrier protein (R04355, EC 2.3.1.179). Catalysed by 3-oxoacyl-[acyl-carrier-protein] synthase II: I872_08905.
2. Acetoacetyl-[acp] <=> (3R)-3-Hydroxybutanoyl-[acyl-carrier protein]. (3R)-3-Hydroxybutanoyl-[acyl-carrier protein] + NADP+ <=> Acetoacetyl-[acp] + NADPH + H+ (R04533, EC 1.1.1.100). Catalysed by 3-oxoacyl-[acyl-carrier protein] reductase: fabG (I872_08105), fabG (I872_08910).
3. (3R)-3-Hydroxybutanoyl-[acyl-carrier protein] <=> But-2-enoyl-[acyl-carrier protein]. (3R)-3-Hydroxybutanoyl-[acyl-carrier protein] <=> But-2-enoyl-[acyl-carrier protein] + H2O (R04428, EC 4.2.1.59). Catalysed by 3-hydroxyacyl-[acyl-carrier-protein] dehydratase: fabZ (I872_08895).
4. But-2-enoyl-[acyl-carrier protein] <=> Butyryl-[acp]. Butyryl-[acp] + NAD+ <=> But-2-enoyl-[acyl-carrier protein] + NADH + H+ (R04429, EC 1.3.1.9). Catalysed by enoyl-[acyl-carrier protein] reductase II: I872_07580, I872_08920.
5. Butyryl-[acp] + Malonyl-[acyl-carrier protein] => 3-Oxohexanoyl-[acp]. Butyryl-[acp] + Malonyl-[acyl-carrier protein] <=> 3-Oxohexanoyl-[acp] + CO2 + Acyl-carrier protein (R04952, EC 2.3.1.179). Catalysed by 3-oxoacyl-[acyl-carrier-protein] synthase II: I872_08905.
6. 3-Oxohexanoyl-[acp] <=> (3R)-3-Hydroxyhexanoyl-[acyl-carrier protein]. (3R)-3-Hydroxyhexanoyl-[acyl-carrier protein] + NADP+ <=> 3-Oxohexanoyl-[acp] + NADPH + H+ (R04953, EC 1.1.1.100). Catalysed by 3-oxoacyl-[acyl-carrier protein] reductase: fabG.
7. (3R)-3-Hydroxyhexanoyl-[acyl-carrier protein] <=> trans-Hex-2-enoyl-[acp]. (3R)-3-Hydroxyhexanoyl-[acyl-carrier protein] <=> trans-Hex-2-enoyl-[acp] + H2O (R04954, EC 4.2.1.59). Catalysed by 3-hydroxyacyl-[acyl-carrier-protein] dehydratase: fabZ.
8. trans-Hex-2-enoyl-[acp] <=> Hexanoyl-[acp]. Hexanoyl-[acp] + NAD+ <=> trans-Hex-2-enoyl-[acp] + NADH + H+ (R04955, EC 1.3.1.9). Catalysed by enoyl-[acyl-carrier protein] reductase II: I872_07580, I872_08920.
9. Hexanoyl-[acp] + Malonyl-[acyl-carrier protein] => 3-Oxooctanoyl-[acp]. Hexanoyl-[acp] + Malonyl-[acyl-carrier protein] <=> 3-Oxooctanoyl-[acp] + CO2 + Acyl-carrier protein (R04957, EC 2.3.1.179). Catalysed by 3-oxoacyl-[acyl-carrier-protein] synthase II: I872_08905.
10. 3-Oxooctanoyl-[acp] <=> (3R)-3-Hydroxyoctanoyl-[acyl-carrier protein]. (3R)-3-Hydroxyoctanoyl-[acyl-carrier protein] + NADP+ <=> 3-Oxooctanoyl-[acp] + NADPH + H+ (R04536, EC 1.1.1.100). Catalysed by 3-oxoacyl-[acyl-carrier protein] reductase: fabG.
11. (3R)-3-Hydroxyoctanoyl-[acyl-carrier protein] <=> trans-Oct-2-enoyl-[acp]. (3R)-3-Hydroxyoctanoyl-[acyl-carrier protein] <=> trans-Oct-2-enoyl-[acp] + H2O (R04537, EC 4.2.1.59). Catalysed by 3-hydroxyacyl-[acyl-carrier-protein] dehydratase: fabZ.
12. trans-Oct-2-enoyl-[acp] <=> Octanoyl-[acp]. Octanoyl-[acp] + NAD+ <=> trans-Oct-2-enoyl-[acp] + NADH + H+ (R04958, EC 1.3.1.9). Catalysed by enoyl-[acyl-carrier protein] reductase II: I872_07580, I872_08920.
13. Octanoyl-[acp] + Malonyl-[acyl-carrier protein] => 3-Oxodecanoyl-[acp]. Octanoyl-[acp] + Malonyl-[acyl-carrier protein] <=> 3-Oxodecanoyl-[acp] + CO2 + Acyl-carrier protein (R04960, EC 2.3.1.179). Catalysed by 3-oxoacyl-[acyl-carrier-protein] synthase II: I872_08905.
14. 3-Oxodecanoyl-[acp] <=> (3R)-3-Hydroxydecanoyl-[acyl-carrier protein]. (3R)-3-Hydroxydecanoyl-[acyl-carrier protein] + NADP+ <=> 3-Oxodecanoyl-[acp] + NADPH (R04534, EC 1.1.1.100). Catalysed by 3-oxoacyl-[acyl-carrier protein] reductase: fabG.
15. (3R)-3-Hydroxydecanoyl-[acyl-carrier protein] <=> trans-Dec-2-enoyl-[acp]. (3R)-3-Hydroxydecanoyl-[acyl-carrier protein] <=> trans-Dec-2-enoyl-[acp] + H2O (R04535, EC 4.2.1.59). Catalysed by 3-hydroxyacyl-[acyl-carrier-protein] dehydratase: fabZ.
16. trans-Dec-2-enoyl-[acp] <=> Decanoyl-[acp]. Decanoyl-[acp] + NAD+ <=> trans-Dec-2-enoyl-[acp] + NADH + H+ (R04961, EC 1.3.1.9). Catalysed by enoyl-[acyl-carrier protein] reductase II: I872_07580, I872_08920.
17. Decanoyl-[acp] + Malonyl-[acyl-carrier protein] => 3-Oxododecanoyl-[acp]. Decanoyl-[acp] + Malonyl-[acyl-carrier protein] <=> 3-Oxododecanoyl-[acp] + CO2 + Acyl-carrier protein (R04963, EC 2.3.1.179). Catalysed by 3-oxoacyl-[acyl-carrier-protein] synthase II: I872_08905.
18. 3-Oxododecanoyl-[acp] <=> (3R)-3-Hydroxydodecanoyl-[acyl-carrier protein]. (3R)-3-Hydroxydodecanoyl-[acyl-carrier protein] + NADP+ <=> 3-Oxododecanoyl-[acp] + NADPH + H+ (R04964, EC 1.1.1.100). Catalysed by 3-oxoacyl-[acyl-carrier protein] reductase: fabG.
19. (3R)-3-Hydroxydodecanoyl-[acyl-carrier protein] <=> trans-Dodec-2-enoyl-[acp]. (3R)-3-Hydroxydodecanoyl-[acyl-carrier protein] <=> trans-Dodec-2-enoyl-[acp] + H2O (R04965, EC 4.2.1.59). Catalysed by 3-hydroxyacyl-[acyl-carrier-protein] dehydratase: fabZ.
20. trans-Dodec-2-enoyl-[acp] <=> Dodecanoyl-[acyl-carrier protein]. Dodecanoyl-[acyl-carrier protein] + NAD+ <=> trans-Dodec-2-enoyl-[acp] + NADH + H+ (R04724, EC 1.3.1.9). Catalysed by enoyl-[acyl-carrier protein] reductase II: I872_07580, I872_08920.
21. Dodecanoyl-[acyl-carrier protein] + Malonyl-[acyl-carrier protein] => 3-Oxotetradecanoyl-[acp]. Dodecanoyl-[acyl-carrier protein] + Malonyl-[acyl-carrier protein] <=> 3-Oxotetradecanoyl-[acp] + CO2 + Acyl-carrier protein (R04726, EC 2.3.1.179). Catalysed by 3-oxoacyl-[acyl-carrier-protein] synthase II: I872_08905.
22. 3-Oxotetradecanoyl-[acp] <=> (3R)-3-Hydroxytetradecanoyl-[acyl-carrier protein]. (3R)-3-Hydroxytetradecanoyl-[acyl-carrier protein] + NADP+ <=> 3-Oxotetradecanoyl-[acp] + NADPH + H+ (R04566, EC 1.1.1.100). Catalysed by 3-oxoacyl-[acyl-carrier protein] reductase: fabG.
23. (3R)-3-Hydroxytetradecanoyl-[acyl-carrier protein] <=> trans-Tetradec-2-enoyl-[acp]. (3R)-3-Hydroxytetradecanoyl-[acyl-carrier protein] <=> trans-Tetradec-2-enoyl-[acp] + H2O (R04568, EC 4.2.1.59). Catalysed by 3-hydroxyacyl-[acyl-carrier-protein] dehydratase: fabZ.
24. trans-Tetradec-2-enoyl-[acp] <=> Tetradecanoyl-[acp]. Tetradecanoyl-[acp] + NAD+ <=> trans-Tetradec-2-enoyl-[acp] + NADH + H+ (R04966, EC 1.3.1.9). Catalysed by enoyl-[acyl-carrier protein] reductase II: I872_07580, I872_08920.
25. Tetradecanoyl-[acp] + Malonyl-[acyl-carrier protein] => 3-Oxohexadecanoyl-[acp]. Tetradecanoyl-[acp] + Malonyl-[acyl-carrier protein] <=> 3-Oxohexadecanoyl-[acp] + CO2 + Acyl-carrier protein (R04968, EC 2.3.1.179). Catalysed by 3-oxoacyl-[acyl-carrier-protein] synthase II: I872_08905.
26. 3-Oxohexadecanoyl-[acp] <=> (3R)-3-Hydroxypalmitoyl-[acyl-carrier protein]. (3R)-3-Hydroxypalmitoyl-[acyl-carrier protein] + NADP+ <=> 3-Oxohexadecanoyl-[acp] + NADPH + H+ (R04543, EC 1.1.1.100). Catalysed by 3-oxoacyl-[acyl-carrier protein] reductase: fabG.
27. (3R)-3-Hydroxypalmitoyl-[acyl-carrier protein] <=> trans-Hexadec-2-enoyl-[acp]. (3R)-3-Hydroxypalmitoyl-[acyl-carrier protein] <=> trans-Hexadec-2-enoyl-[acp] + H2O (R04544, EC 4.2.1.59). Catalysed by 3-hydroxyacyl-[acyl-carrier-protein] dehydratase: fabZ.
28. trans-Hexadec-2-enoyl-[acp] <=> Hexadecanoyl-[acp]. Hexadecanoyl-[acp] + NAD+ <=> trans-Hexadec-2-enoyl-[acp] + NADH + H+ (R04969, EC 1.3.1.9). Catalysed by enoyl-[acyl-carrier protein] reductase II: I872_07580, I872_08920.

## Fatty acid biosynthesis, initiation (module M00082, complete in this genome)
1. Acetyl-CoA <=> Malonyl-CoA. ATP + Acetyl-CoA + HCO3- <=> ADP + Orthophosphate + Malonyl-CoA (R00742, EC 6.4.1.2). Catalysed by acetyl-CoA carboxylase, biotin carboxylase subunit: I872_08890; acetyl-CoA carboxylase carboxyl transferase subunit alpha: I872_08880; acetyl-CoA carboxylase carboxyl transferase subunit beta: I872_08885; acetyl-CoA carboxylase biotin carboxyl carrier protein: I872_08900.
2. Malonyl-CoA => Malonyl-[acyl-carrier protein]. Malonyl-CoA + Acyl-carrier protein <=> CoA + Malonyl-[acyl-carrier protein] (R01626, EC 2.3.1.39). Catalysed by [acyl-carrier-protein] S-malonyltransferase: I872_08915.
3. From the substrate of step 1: Acetyl-CoA => Acetyl-[acyl-carrier protein]. Reaction R01624. No gene is listed for this step.
4. Acetyl-[acyl-carrier protein] + Malonyl-[acyl-carrier protein] => Acetoacetyl-[acp]. Reaction R04355 (I872_08905), as in step 1 of module M00083.
- Alternative to steps 3-4: Acetyl-CoA + Malonyl-[acyl-carrier protein] => Acetoacetyl-[acp]. Acetyl-CoA + Malonyl-[acyl-carrier protein] <=> Acetoacetyl-[acp] + CoA + CO2 (R10707, EC 2.3.1.180). Catalysed by 3-oxoacyl-[acyl-carrier-protein] synthase III: I872_08930.

## Further reactions
- Acyl-[acyl-carrier protein] + Malonyl-[acyl-carrier protein] => 3-Oxoacyl-[acyl-carrier protein]. Acyl-[acyl-carrier protein] + Malonyl-[acyl-carrier protein] <=> 3-Oxoacyl-[acyl-carrier protein] + CO2 + Acyl-carrier protein (R02768, EC 2.3.1.179). Catalysed by 3-oxoacyl-[acyl-carrier-protein] synthase II: I872_08905.
- 3-Oxoacyl-[acyl-carrier protein] <=> (3R)-3-Hydroxyacyl-[acyl-carrier protein]. (3R)-3-Hydroxyacyl-[acyl-carrier protein] + NADP+ <=> 3-Oxoacyl-[acyl-carrier protein] + NADPH + H+ (R02767, EC 1.1.1.100). Catalysed by 3-oxoacyl-[acyl-carrier protein] reductase: fabG.
- (3R)-3-Hydroxyacyl-[acyl-carrier protein] <=> trans-2,3-Dehydroacyl-[acyl-carrier protein]. (3R)-3-Hydroxyacyl-[acyl-carrier protein] <=> trans-2,3-Dehydroacyl-[acyl-carrier protein] + H2O (R10208, EC 4.2.1.59). Catalysed by 3-hydroxyacyl-[acyl-carrier-protein] dehydratase: fabZ.
- trans-2,3-Dehydroacyl-[acyl-carrier protein] <=> Acyl-[acyl-carrier protein]. Acyl-[acyl-carrier protein] + NAD+ <=> trans-2,3-Dehydroacyl-[acyl-carrier protein] + NADH + H+ (R01403, EC 1.3.1.9). Catalysed by enoyl-[acyl-carrier protein] reductase II: I872_07580, I872_08920.
- Hexadecanoyl-[acp] + Malonyl-[acyl-carrier protein] => 3-Oxostearoyl-[acp]. Hexadecanoyl-[acp] + Malonyl-[acyl-carrier protein] <=> 3-Oxostearoyl-[acp] + Acyl-carrier protein + CO2 (R07762, EC 2.3.1.179). Catalysed by 3-oxoacyl-[acyl-carrier-protein] synthase II: I872_08905.
- 3-Oxostearoyl-[acp] <=> (3R)-3-Hydroxyoctadecanoyl-[acyl-carrier protein]. 3-Oxostearoyl-[acp] + NADPH + H+ <=> (3R)-3-Hydroxyoctadecanoyl-[acyl-carrier protein] + NADP+ (R07763, EC 1.1.1.100). Catalysed by 3-oxoacyl-[acyl-carrier protein] reductase: fabG.
- (3R)-3-Hydroxyoctadecanoyl-[acyl-carrier protein] <=> (2E)-Octadecenoyl-[acp]. (3R)-3-Hydroxyoctadecanoyl-[acyl-carrier protein] <=> (2E)-Octadecenoyl-[acp] + H2O (R07764, EC 2.3.1.-, 4.2.1.-). Catalysed by 3-hydroxyacyl-[acyl-carrier-protein] dehydratase: fabZ.
- (2E)-Octadecenoyl-[acp] <=> Octadecanoyl-[acyl-carrier protein]. (2E)-Octadecenoyl-[acp] + NADH + H+ <=> Octadecanoyl-[acyl-carrier protein] + NAD+ (R07765, EC 1.3.1.9). Catalysed by enoyl-[acyl-carrier protein] reductase II: I872_07580, I872_08920.
- trans-Dec-2-enoyl-[acp] <=> cis-Dec-3-enoyl-[acp] (R07639, EC 5.3.3.14). Catalysed by trans-2-decenoyl-[acyl-carrier protein] isomerase: I872_08940.

## Other genes on the map
- I872_00110: acyl carrier protein [K02078]
- acpP (I872_08925): acyl carrier protein [K02078]

## Modules complete in this genome
- Fatty acid biosynthesis, initiation (M00082)
- Fatty acid biosynthesis, elongation (M00083)
